Valine degradation

Organism: Papaver somniferum
Source: Plant Reactome R-PSO-1119479; GO: L-valine catabolic process (GO:0006574)

Inferred computationally, by protein orthology, from the curated rice pathway; names of forms and residue numbers follow that pathway's proteins.

Part of: Amino acid catabolism

Steps, following the curated links (steps without a link are placed after those that make their inputs):

Step 1: Conversion of L-Val to KIV
Inputs: 2OG + L-Val
Outputs: KIV + L-Glu
Takes place in: mitochondrial matrix
Enzyme or catalyst: Homologues of Branched-chain amino acid aminotransferase, branched-chain-amino-acid:2-oxoglutarate transaminase activity (EC 2.6.1.42)
Where:
  2OG = 2-oxoglutarate(2-)
  L-Val = L-valine zwitterion
  KIV = 3-methyl-2-oxobutanoate
  L-Glu = L-glutamate(1-)
  Homologues of Branched-chain amino acid aminotransferase = any of LOC113285924, LOC113286720
Followed by: step 2

Step 2: Conversion of KIV to ISB-CoA
Inputs: CoA-SH + KIV + NAD+
Outputs: CO2 + ISB-CoA + NADH
Takes place in: mitochondrial matrix
Enzyme or catalyst: 2-oxoisovalerate dehydrogenase, obsolete branched-chain alpha-keto acid dehydrogenase activity (EC 1.2.1.25)
Where:
  CoA-SH = coenzyme A(4-)
  ISB-CoA = isobutyryl-CoA(4-)
  2-oxoisovalerate dehydrogenase = complex of LOC113356458, LOC113274196
Followed by: step 3

Step 3: Conversion of ISB-CoA to MACR-CoA
Inputs: FAD + ISB-CoA
Outputs: FADH2 + MACR-CoA
Takes place in: mitochondrial matrix
Enzyme or catalyst: Homologues of Isovaleryl-CoA dehydrogenase, 3-methylbutanoyl-CoA dehydrogenase activity (EC 1.3.8.4)
Where:
  MACR-CoA = methacrylyl-CoA(4-)
  Homologues of Isovaleryl-CoA dehydrogenase = any of LOC113322749, LOC113309767
Followed by: step 4

Step 4: Conversion of MACR-CoA to 3-hydroxy-isobutyryl-CoA
Inputs: H2O + MACR-CoA
Outputs: 3-hydroxy-isobutyryl-CoA
Takes place in: mitochondrial matrix
Enzyme or catalyst: Homologues of enoyl-CoA hydratase, enoyl-CoA hydratase activity (EC 4.2.1.17)
Where:
  3-hydroxy-isobutyryl-CoA = 3-hydroxy-2-methylpropanoyl-CoA
  Homologues of enoyl-CoA hydratase = any of LOC113302534, LOC113297143
Followed by: step 5

Step 5: Conversion of 3-hydroxy-isobutyryl-CoA to 3-hydroxy-isobutyrate
Inputs: H2O + 3-hydroxy-isobutyryl-CoA
Outputs: 3-hydroxy-isobutyrate + CoA-SH
Takes place in: mitochondrial matrix
Enzyme or catalyst: Homologues of Hydroxyisobutyryl-CoA hydrolase, 3-hydroxyisobutyryl-CoA hydrolase activity (EC 3.1.2.4)
Where:
  3-hydroxy-isobutyrate = 3-hydroxyisobutyric acid
  Homologues of Hydroxyisobutyryl-CoA hydrolase = any of LOC113355946, LOC113282675

Step 6: Conversion of methylmalonate-semialdehyde to Propionyl-CoA
Inputs: methylmalonate-semialdehyde + CoA-SH + NAD+
Outputs: PROP-CoA + CO2 + NADH
Takes place in: mitochondrial matrix
Enzyme or catalyst: Homologues of Methylmalonate-semialdehyde dehydrogenase, methylmalonate-semialdehyde dehydrogenase (acylating, NAD+) activity (EC 1.2.1.27)
Where:
  methylmalonate-semialdehyde = (S)-methylmalonate semialdehyde
  PROP-CoA = propionyl-CoA(4-)
  Homologues of Methylmalonate-semialdehyde dehydrogenase = any of LOC113360054, LOC113349691

Genes (12): LOC113274196, LOC113282675, LOC113285924, LOC113286720, LOC113297143, LOC113302534, LOC113309767, LOC113322749, LOC113349691, LOC113355946, LOC113356458, LOC113360054